A KEGG organism pathway
Organism: Phytophthora infestans (Eukaryotes > Protists > Stramenopiles > Oomycetes)
The steps and any description are KEGG's general ones. This genome's genes are matched to them by orthology.

Reactions:
* D-Ribose 5-phosphate + D-Glyceraldehyde 3-phosphate + L-Glutamine => Pyridoxal phosphate. D-Ribose 5-phosphate + D-Glyceraldehyde 3-phosphate + L-Glutamine <=> Pyridoxal phosphate + L-Glutamate + 3 H2O + Orthophosphate (R10089, EC 4.3.3.6). Catalysed by pyridoxal 5'-phosphate synthase pdxS subunit: PITG_00471; pyridoxal 5'-phosphate synthase pdxT subunit: PITG_02136.
* O-Phospho-4-hydroxy-L-threonine => 4-Hydroxy-L-threonine. O-Phospho-4-hydroxy-L-threonine + H2O <=> 4-Hydroxy-L-threonine + Orthophosphate (R05086, EC 4.2.3.1). Catalysed by threonine synthase: PITG_13139.
* Pyridoxal => Pyridoxal phosphate. ATP + Pyridoxal <=> ADP + Pyridoxal phosphate (R00174, EC 2.7.1.35). Catalysed by pyridoxine kinase: PITG_17330.
* Pyridoxine => Pyridoxine phosphate. ATP + Pyridoxine <=> ADP + Pyridoxine phosphate (R01909, EC 2.7.1.35). Catalysed by pyridoxine kinase: PITG_17330.
* Pyridoxamine => Pyridoxamine phosphate. ATP + Pyridoxamine <=> ADP + Pyridoxamine phosphate (R02493, EC 2.7.1.35). Catalysed by pyridoxine kinase: PITG_17330.

Name of this pathway: Vitamin B6 metabolism - Phytophthora infestans
KEGG pathway pif00750
Class: Metabolism > Metabolism of cofactors and vitamins

Modules complete in this genome:
* Pyridoxal phosphate biosynthesis, R5P + glyceraldehyde-3P + glutamine => pyridoxal-P (M00916)
